Organism: Musa acuminata
Source: MapMan bin assignment (PLAZA 5.0)

Genes assigned to this bin (3):
- Ma04_g36750
- Ma07_g03240
- Ma05_g13080

MapMan bin: Lipid metabolism > phytosterol biosynthesis > phytosterol glycosylation > UDP-glucose:sterol glucosyltransferase
Identifier: 5.5.3.1
Parent bin: Lipid metabolism > phytosterol biosynthesis > phytosterol glycosylation
